Atrazine degradation in Pigmentiphaga litoralis

Class: Xenobiotic degradation. Proteins placed by automatic annotation (unreviewed entries).

Sub-pathway: biuret from cyanurate
Step 1 of 1: cyanuric acid amidohydrolase (EC 3.5.2.15). Genes: FHW18_001879 (A0A7Y9ITE0)
  cyanurate + H2O = 1-carboxybiuret + H(+) [RHEA:70363]
